A KEGG organism pathway
Organism: Podospora pseudoanserina (Eukaryotes > Fungi > Ascomycetes > Sordariomycetes)
Derived from the reference map by orthology, which does not show that the pathway is active here.

Reaction sequence 1:
Step 1: L-Glutamate => gamma-L-Glutamyl-L-cysteine. ATP + L-Glutamate + L-Cysteine <=> ADP + Orthophosphate + gamma-L-Glutamyl-L-cysteine (R00894, EC 6.3.2.2). Catalysed by glutamate---cysteine ligase catalytic subunit: GSH1 (QC764_201580); glutamate---cysteine ligase regulatory subunit: QC764_200350.
Step 2: gamma-L-Glutamyl-L-cysteine => Glutathione. ATP + gamma-L-Glutamyl-L-cysteine + Glycine <=> ADP + Orthophosphate + Glutathione (R00497, EC 6.3.2.3). Catalysed by glutathione synthase: GSH2 (QC764_702180).

Further reactions:
5-Oxoproline => L-Glutamate. ATP + 5-Oxoproline + 2 H2O <=> ADP + Orthophosphate + L-Glutamate (R00251, EC 3.5.2.9). Catalysed by 5-oxoprolinase (ATP-hydrolysing): QC764_0030400.
NADPH + Glutathione disulfide => NADP+ + Glutathione. 2 Glutathione + NADP+ <=> Glutathione disulfide + NADPH + H+ (R00115, EC 1.8.1.7). Catalysed by glutathione reductase (NADPH): GLR1 (QC764_306140).
Glutathione => Cys-Gly + L-Glutamate. Glutathione + H2O <=> Cys-Gly + L-Glutamate (R00494, EC 3.4.19.13). Catalysed by gamma-glutamyltranspeptidase / glutathione hydrolase: QC764_210670, QC764_307450.
Cys-Gly => Glycine + L-Cysteine. Cys-Gly + H2O <=> L-Cysteine + Glycine (R00899, EC 3.4.13.-). Catalysed by Cys-Gly metallodipeptidase DUG1: QC764_213600.
Glutathione + L-Amino acid => (5-L-Glutamyl)-L-amino acid + Cys-Gly. Glutathione + L-Amino acid <=> Cys-Gly + (5-L-Glutamyl)-L-amino acid (R01262, EC 2.3.2.2). Catalysed by gamma-glutamyltranspeptidase / glutathione hydrolase: QC764_210670, QC764_307450.
RX + Glutathione => R-S-Glutathione. RX + Glutathione <=> Halide + R-S-Glutathione (R03522, EC 2.5.1.18). Catalysed by glutathione S-transferase: GTT1 (QC764_700620), URE2 (QC764_105100), QC764_113870, QC764_115560, QC764_121910, QC764_200040, QC764_202550, GST2 (QC764_203860), QC764_300900.
R-S-Glutathione => R-S-Cysteinylglycine + L-Glutamate. R-S-Glutathione + H2O <=> R-S-Cysteinylglycine + L-Glutamate (R03916, EC 2.3.2.2). Catalysed by gamma-glutamyltranspeptidase / glutathione hydrolase: QC764_210670, QC764_307450.
R-S-Cysteinylglycine => S-Substituted L-cysteine + Glycine. R-S-Cysteinylglycine + H2O <=> S-Substituted L-cysteine + Glycine (R04951, EC 3.4.13.-). Catalysed by Cys-Gly metallodipeptidase DUG1: QC764_213600.
Glutathione <=> Cys-Gly + 5-Oxoproline (R11861, EC 4.3.2.7). Catalysed by glutathione-specific gamma-glutamylcyclotransferase: QC764_113610.
Glutathione => Glutathione disulfide. 2 Glutathione + ROOH <=> Glutathione disulfide + H2O + ROH (R12578, EC 1.11.1.27). Catalysed by glutaredoxin/glutathione-dependent peroxiredoxin: PRX1 (QC764_504690).
Tryparedoxin => Tryparedoxin disulfide. 2'-Deoxyribonucleoside diphosphate + Tryparedoxin disulfide + H2O <=> Ribonucleoside diphosphate + Tryparedoxin (R08363, EC 1.17.4.1). Catalysed by ribonucleoside-diphosphate reductase subunit M1: RNR1 (QC764_604460); ribonucleoside-diphosphate reductase subunit M2: RNR2 (QC764_711090).
Trypanothione => Trypanothione disulfide. 2'-Deoxyribonucleoside diphosphate + Trypanothione disulfide + H2O <=> Ribonucleoside diphosphate + Trypanothione (R08364, EC 1.17.4.1). Catalysed by ribonucleoside-diphosphate reductase subunit M1: RNR1; ribonucleoside-diphosphate reductase subunit M2: RNR2.
NADP+ => NADPH. Isocitrate + NADP+ <=> 2-Oxoglutarate + CO2 + NADPH + H+ (R00267, EC 1.1.1.42). Catalysed by isocitrate dehydrogenase: IDP2 (QC764_403040).
NADP+ => NADPH. 6-Phospho-D-gluconate + NADP+ <=> D-Ribulose 5-phosphate + CO2 + NADPH + H+ (R01528, EC 1.1.1.44). Catalysed by 6-phosphogluconate dehydrogenase: GND1 (QC764_111750).
NADP+ => NADPH. beta-D-Glucose 6-phosphate + NADP+ <=> D-Glucono-1,5-lactone 6-phosphate + NADPH + H+ (R02736, EC 1.1.1.363, 1.1.1.49). Catalysed by glucose-6-phosphate 1-dehydrogenase: ZWF1 (QC764_109580).
L-Ornithine => Putrescine. L-Ornithine <=> Putrescine + CO2 (R00670, EC 4.1.1.17). Catalysed by ornithine decarboxylase: SPE1 (QC764_202650).
Putrescine => Spermidine. S-Adenosylmethioninamine + Putrescine <=> 5'-Methylthioadenosine + Spermidine (R01920, EC 2.5.1.16). Catalysed by spermidine synthase: SPE3 (QC764_210250).
Cadaverine => Aminopropylcadaverine. S-Adenosylmethioninamine + Cadaverine <=> 5'-Methylthioadenosine + Aminopropylcadaverine (R08359, EC 2.5.1.16). Catalysed by spermidine synthase: SPE3.

The pathway described above: Glutathione metabolism - Podospora pseudoanserina
KEGG pathway ppsa00480
Class: Metabolism > Metabolism of other amino acids

Modules complete in this genome:
Glutathione biosynthesis, glutamate => glutathione (M00118)
